Cell cycle organisation > DNA replication > elongation > single-stranded-DNA binding RPA complex > component RPA3
Asparagus officinalis, MapMan bin assignment (PLAZA 5.0)

Identifier: 13.2.3.5.3
Parent bin: Cell cycle organisation > DNA replication > elongation > single-stranded-DNA binding RPA complex

Genes assigned to this bin (1):
- evm.TU.AsparagusV1_08.3194.V1.1
